# Chloroalkane and chloroalkene degradation - Polynucleobacter wuianus
KEGG pathway pwu00625
Organism: Polynucleobacter wuianus (Prokaryotes > Bacteria > Betaproteobacteria > Polynucleobacter)
Derived from the reference map by orthology, which does not show that the pathway is active here.
Class: Metabolism > Xenobiotics biodegradation and metabolism

## Reactions
Chloroacetic acid => Glycolate. Chloroacetic acid + H2O <=> Glycolate + Hydrochloric acid (R05287, EC 3.8.1.2, 3.8.1.3). Catalysed by 2-haloacid dehalogenase: A8O14_08240, A8O14_11345; haloacetate dehalogenase: A8O14_05095.
